A KEGG organism pathway
Organism: Aricia agestis (brown argus) (Eukaryotes > Animals > Insects > Lepidoptera)
The steps and any description are KEGG's general ones. This genome's genes are matched to them by orthology.

## Interactions and regulation (reference wiring, genes placed by orthology)
fj inhibits ds.
ds binds ft.
ft indirectly inhibits dachs.
ft activates ex.
dachs inhibits wts.
wts inhibits yki by phosphorylation.
ex binds Mer.
ex activates hpo.
Mer binds kibra.
Mer activates sav.
kibra activates sav.
hpo activates wts and mats by phosphorylation.
ed binds ed.
ed binds 121732823 [ACTB_G1]/121732832 [ACTB_G1].
121732823 [ACTB_G1]/121732832 [ACTB_G1] indirectly inhibits wts.
dco activates ft by phosphorylation.
lft activates ft.
l(2)gl inhibits aPKC.
wgn indirectly activates bsk.
bsk indirectly inhibits wts.
Gug binds ft.
fj activates ft.
The complex of yki + scalloped induces expression of Cyce, Myc, ex, kibra, fj, crb, dally, wg, vn and 121736932 [KRN].
crb binds crb.
crb activates ex.
jub inhibits sav and wts.
l(2)gl indirectly inhibits yki.
The complex of hth + yki induces expression of Myc.

## Genes
lft (121730331): protein limb expression 1 homolog isoform X1 [K16673]
fj (121727279): extracellular serine/threonine protein kinase four-jointed [K16674]
ds (121739427): protein dachsous [K16507]
ft (121739741): cadherin-related tumor suppressor [K16669]
dco (121732807): casein kinase I [K08960; EC 2.7.11.1]
Gug (121732970): arginine-glutamic acid dipeptide repeats protein [K05628]
121733517: lipoma-preferred partner homolog [K16676]
121737161: lipoma-preferred partner homolog [K16676]
dachs (121739469): myosin-J heavy chain [K16677]
l(2)gl (121732783): lethal(2) giant larvae protein homolog 1 [K06094]
aPKC (121735320): atypical protein kinase C isoform X1 [K06069; EC 2.7.11.13]
mts (121735170): serine/threonine-protein phosphatase 2A catalytic subunit beta isoform [K04382; EC 3.1.3.16]
Pp2A-29B (121737599): serine/threonine-protein phosphatase PP2A 65 kDa regulatory subunit [K03456]
tws (121737817): serine/threonine-protein phosphatase 2A 55 kDa regulatory subunit B alpha isoform isoform X1 [K04354]
wgn (121728887): tumor necrosis factor receptor superfamily member wengen [K16679]
bsk (121735340): stress-activated protein kinase JNK isoform X1 [K04440; EC 2.7.11.24]
ed (121739822): hemicentin-2 [K16680]
121732823: actin-5C [K05692]
121732832: actin, cytoplasmic A3a [K05692]
crb (121729990): protein crumbs [K16681]
baz (121731795): partitioning defective 3 homolog isoform X1 [K04237]
par-6 (121728635): partitioning defective protein 6 [K06093]
sdt (121734795): protein PALS1 isoform X1 [K06091]
121726039: patj homolog [K06095]
121727564: uncharacterized protein LOC121727564 [K06095]
Patj (121730737): patj homolog [K06095]
jub (121734537): LIM domain-containing protein jub [K16682]
scrib (121725279): protein lap4 isoform X1 [K16175]
dlg1 (121739623): disks large 1 tumor suppressor protein isoform X1 [K12076]
121727314: disks large homolog 2-like [K12076]
Dlg5 (121735433): disks large homolog 5 isoform X1 [K24050]
ex (121735232): protein expanded [K16683]
Mer (121727964): merlin isoform X1 [K16684]
kibra (121725883): protein kibra isoform X1 [K16685]
hpo (121730200): serine/threonine-protein kinase 3 isoform X1 [K04412]
sav (121726273): scaffold protein salvador isoform X1 [K16686]
wts (121725724): serine/threonine-protein kinase Warts [K08791; EC 2.7.11.1]
mats (121740323): MOB kinase activator-like 1 [K06685]
yki (121730135): transcriptional coactivator yorkie isoform X1 [K16687]
14-3-3zeta (121730111): 14-3-3 protein zeta isoform X1 [K16197]
14-3-3epsilon (121728291): 14-3-3 protein epsilon [K06630]
Mad (121736985): protein mothers against dpp [K04676]
scalloped (121728622): transcriptional enhancer factor TEF-1 isoform X1 [K09448]
hth (121725855): homeobox protein homothorax isoform X1 [K16672]
Cyce (121730541): G1/S-specific cyclin-E [K06626]
Myc (121738693): myc proto-oncogene protein [K04377]
dally (121729288): division abnormally delayed protein [K02306]
wg (121740008): protein Wnt-1 [K03209]
vn (121731359): protein vein isoform X1 [K16690]
121736932: protein spitz-like [K16691]

Name of this pathway: Hippo signaling pathway - fly - Aricia agestis (brown argus)
KEGG pathway aage04391
Class: Environmental Information Processing > Signal transduction
